Abscisic acid (ABA) mediated signaling

Organism: Malus domestica
Source: Plant Reactome R-MDO-3899351; GO: abscisic acid-activated signaling pathway (GO:0009738)

Inferred computationally, by protein orthology, from the curated rice pathway; names of forms and residue numbers follow that pathway's proteins.

Parent pathway: ABA biosynthesis and mediated signaling; Response to Drought; HSFA7/ HSFA6B-regulatory network-induced by drought and ABA.; Response to salinity

Steps (the source gives no order; links and order are inferred where one step's product is used by another):

(1) SnRK2 + ATP => phospho-SnRK2 + ADP
ATP + Homologues of SnRK2-like => ADP + Homologues of phospho-SnRK2 like
Takes place in: cytosol
Enzyme or catalyst: Homologues of SnRK2-like, protein kinase activity
Where:
  Homologues of SnRK2-like = any of MD15G0242700, LOC114819105, MD02G0143100, LOC103402284
  Homologues of phospho-SnRK2 like = any of phospho-MD15G0242700, phospho-MD10G0073900 (LOC114819105), phospho-MD02G0143100, phospho-MD10G0074100 (LOC103402284)
  phospho-MD15G0242700: with phosphorylated residue
  phospho-MD10G0073900 (LOC114819105): with phosphorylated residue
  phospho-MD02G0143100: with phosphorylated residue
  phospho-MD10G0074100 (LOC103402284): with phosphorylated residue
Followed by: step 3

(2) CPK6-like + 6 Ca++ -> activated CPK6-like
4 Ca2+ + Homologues of CPK6 like => Activated CPK6 like
Takes place in: cytosol
Inhibitors (-): PP2C
Where:
  Homologues of CPK6 like = any of LOC103410658, LOC103412128, LOC103428733
  Activated CPK6 like = complex of 4 Ca2+, Homologues of CPK6 like
  PP2C = any of Homologues of PP2C-30, Homologues of PP2C-like
  Homologues of PP2C-30 = any of LOC103447497, LOC114826111, LOC103435436, LOC103407751
  Homologues of PP2C-like = any of LOC103401766, MD15G0185100, LOC103415390, LOC103440783
Followed by: step 3

(3) SLAC1-like + ATP => phospho-SLAC1-like + ATP
ATP [cytosol] + MD04G0065000 [plasma membrane] => ADP [cytosol] + phospho-MD04G0065000 [plasma membrane]
Enzyme or catalyst: Homologues of phospho-SnRK2 like [cytosol], protein kinase activity
Positive regulators: Activated CPK6 like [cytosol]
Where:
  phospho-MD04G0065000: with phosphorylated residue

(4) PP2C and SAPK8 form an PP2C:SAPK8 complex
PP2C + Homologues of SnRK2-like => PP2C:SnRK2 heterodimer
Takes place in: cytosol
Where:
  PP2C:SnRK2 heterodimer = complex of PP2C, Homologues of SnRK2-like

(5) KAT1-like + ATP -> phospho-KAT1-like + ADP
Homologues of KAT1 like [plasma membrane] + ATP [cytosol] => ADP [cytosol] + Homologues of phospho KAT1 like [plasma membrane]
Where:
  Homologues of KAT1 like = any of MD10G0220300, MD05G0239700
  Homologues of phospho KAT1 like = any of phospho-MD10G0220300, phospho-MD05G0239700
  phospho-MD10G0220300: with phosphorylated residue
  phospho-MD05G0239700: with phosphorylated residue

Members (18): LOC103401766, LOC103402284, LOC103407751, LOC103410658, LOC103412128, LOC103415390, LOC103428733, LOC103435436, LOC103440783, LOC103447497, LOC114819105, LOC114826111, MD02G0143100, MD04G0065000, MD05G0239700, MD10G0220300, MD15G0185100, MD15G0242700